Pathway: Arginine and proline metabolism - Burkholderia multivorans ATCC 17616 (Tohoku)
KEGG pathway bmj00330
Organism: Burkholderia multivorans ATCC 17616 (Tohoku) (Prokaryotes > Bacteria > Betaproteobacteria > Burkholderia)
The steps and any description are KEGG's general ones. This genome's genes are matched to them by orthology.
Class: Metabolism > Amino acid metabolism

## Arginine succinyltransferase pathway, arginine => glutamate (module M00879, complete in this genome)
(1) L-Arginine => N2-Succinyl-L-arginine. Succinyl-CoA + L-Arginine <=> CoA + N2-Succinyl-L-arginine (R00832, EC 2.3.1.109). Catalysed by arginine N-succinyltransferase: astA (BMULJ_01121), astA (BMULJ_01122).
(2) N2-Succinyl-L-arginine => N2-Succinyl-L-ornithine. N2-Succinyl-L-arginine + 2 H2O <=> N2-Succinyl-L-ornithine + CO2 + 2 Ammonia (R04189, EC 3.5.3.23). Catalysed by succinylarginine dihydrolase: astB (BMULJ_01124).
(3) N2-Succinyl-L-ornithine => N-Succinyl-L-glutamate 5-semialdehyde. N2-Succinyl-L-ornithine + 2-Oxoglutarate <=> N-Succinyl-L-glutamate 5-semialdehyde + L-Glutamate (R04217, EC 2.6.1.81). Catalysed by succinylornithine aminotransferase: argD (BMULJ_01120).
(4) N-Succinyl-L-glutamate 5-semialdehyde => N-Succinyl-L-glutamate. N-Succinyl-L-glutamate 5-semialdehyde + NAD+ + H2O <=> N-Succinyl-L-glutamate + NADH + H+ (R05049, EC 1.2.1.71). Catalysed by succinylglutamic semialdehyde dehydrogenase: astD (BMULJ_01123).
(5) N-Succinyl-L-glutamate => L-Glutamate. N-Succinyl-L-glutamate + H2O <=> L-Glutamate + Succinate (R00411, EC 3.5.1.96). Catalysed by succinylglutamate desuccinylase: astE (BMULJ_01125).

## Proline biosynthesis, glutamate => proline (module M00015, complete in this genome)
(1) L-Glutamate => L-Glutamyl 5-phosphate. ATP + L-Glutamate <=> ADP + L-Glutamyl 5-phosphate (R00239, EC 2.7.2.11). Catalysed by glutamate 5-kinase: proB (BMULJ_00438).
(2) L-Glutamyl 5-phosphate => L-Glutamate 5-semialdehyde. L-Glutamate 5-semialdehyde + Orthophosphate + NADP+ <=> L-Glutamyl 5-phosphate + NADPH + H+ (R03313, EC 1.2.1.41). Catalysed by glutamate-5-semialdehyde dehydrogenase: proA (BMULJ_00508).
(3) L-Glutamate 5-semialdehyde <=> (S)-1-Pyrroline-5-carboxylate. L-Glutamate 5-semialdehyde <=> (S)-1-Pyrroline-5-carboxylate + H2O (R03314). Non-enzymatic.
(4) (S)-1-Pyrroline-5-carboxylate <=> L-Proline. L-Proline + NADP+ <=> (S)-1-Pyrroline-5-carboxylate + NADPH + H+ (R01251, EC 1.5.1.2). Catalysed by pyrroline-5-carboxylate reductase: proC (BMULJ_00582).

## Proline degradation, proline => glutamate (module M00970, complete in this genome)
(1) L-Proline => (S)-1-Pyrroline-5-carboxylate. L-Proline + Quinone <=> (S)-1-Pyrroline-5-carboxylate + Hydroquinone (R01253, EC 1.5.5.2). Catalysed by RHH-type transcriptional regulator, proline utilization regulon repressor / proline dehydrogenase / delta 1-pyrroline-5-carboxylate dehydrogenase: putA (BMULJ_03152).
(2) (S)-1-Pyrroline-5-carboxylate <=> L-Glutamate 5-semialdehyde. L-Glutamate 5-semialdehyde <=> (S)-1-Pyrroline-5-carboxylate + H2O (R03314). Non-enzymatic.
(3) L-Glutamate 5-semialdehyde => L-Glutamate. L-Glutamate 5-semialdehyde + NADP+ + H2O <=> L-Glutamate + NADPH + H+ (R13148, EC 1.2.1.88). Catalysed by RHH-type transcriptional regulator, proline utilization regulon repressor / proline dehydrogenase / delta 1-pyrroline-5-carboxylate dehydrogenase: putA.

## GABA biosynthesis, prokaryotes, putrescine => GABA (module M00136, partly present)
(1) Putrescine => gamma-L-Glutamylputrescine. Reaction R07414. No gene is listed for this step.
(2) gamma-L-Glutamylputrescine => gamma-Glutamyl-gamma-aminobutyraldehyde. gamma-L-Glutamylputrescine + H2O + Oxygen <=> gamma-Glutamyl-gamma-aminobutyraldehyde + Ammonia + Hydrogen peroxide (R07415, EC 1.4.3.-). Catalysed by gamma-glutamylputrescine oxidase: puuB (BMULJ_00236), BMULJ_00519, puuB (BMULJ_04799), BMULJ_05067.
(3) gamma-Glutamyl-gamma-aminobutyraldehyde => 4-(L-gamma-Glutamylamino)butanoate. gamma-Glutamyl-gamma-aminobutyraldehyde + NAD+ + H2O <=> 4-(L-gamma-Glutamylamino)butanoate + NADH + H+ (R07417, EC 1.2.1.99). Catalysed by 4-(gamma-glutamylamino)butanal dehydrogenase: puuC (BMULJ_00248). Alternatively: gamma-Glutamyl-gamma-aminobutyraldehyde + NADP+ + H2O <=> 4-(L-gamma-Glutamylamino)butanoate + NADPH + H+ (R07418, EC 1.2.1.99). Catalysed by 4-(gamma-glutamylamino)butanal dehydrogenase: puuC.
(4) 4-(L-gamma-Glutamylamino)butanoate => 4-Aminobutanoate. Reaction R07419. No gene is listed for this step.

## Polyamine biosynthesis, arginine => agmatine => putrescine => spermidine (module M00133, partly present)
(1) L-Arginine => Agmatine. L-Arginine <=> Agmatine + CO2 (R00566, EC 4.1.1.19). Catalysed by arginine decarboxylase: ldcC (BMULJ_02396), ldcC (BMULJ_04816).
(2) Agmatine => Putrescine. Reaction R01157. No gene is listed for this step.
(3) New starting compound: S-Adenosyl-L-methionine => S-Adenosylmethioninamine. Reaction R00178. No gene is listed for this step.
(4) S-Adenosylmethioninamine + Putrescine => Spermidine. S-Adenosylmethioninamine + Putrescine <=> 5'-Methylthioadenosine + Spermidine (R01920, EC 2.5.1.16). Catalysed by spermidine synthase: speE (BMULJ_00488).

## Further reactions
* N4-Acetylaminobutanal => 4-Acetamidobutanoate. N4-Acetylaminobutanal + NAD+ + H2O <=> 4-Acetamidobutanoate + NADH + H+ (R05050, EC 1.2.1.3). Catalysed by aldehyde dehydrogenase (NAD+): BMULJ_02384, BMULJ_05513, BMULJ_01737, betB (BMULJ_03530), BMULJ_05456.
* (S)-1-Pyrroline-5-carboxylate <=> L-Proline. L-Proline + NAD+ <=> (S)-1-Pyrroline-5-carboxylate + NADH + H+ (R01248, EC 1.5.1.2). Catalysed by pyrroline-5-carboxylate reductase: proC.
* 4-Guanidinobutanamide => 4-Guanidinobutanoate. 4-Guanidinobutanamide + H2O <=> 4-Guanidinobutanoate + Ammonia (R03180, EC 3.5.1.4). Catalysed by amidase: amiE (BMULJ_03081), amiE (BMULJ_03430), amiE (BMULJ_04501).
* 4-Guanidinobutanoate <=> 4-Aminobutanoate. 4-Guanidinobutanoate + H2O <=> 4-Aminobutanoate + Urea (R01990, EC 3.5.3.7). Catalysed by guanidinobutyrase: speB (BMULJ_03320), speB (BMULJ_05080).
* Octopine => L-Arginine. Octopine + H2O + Acceptor <=> L-Arginine + Pyruvate + Reduced acceptor (R12707). Catalysed by octopine oxidase subunit A: BMULJ_05531, BMULJ_05522; octopine oxidase subunit B: BMULJ_05533, BMULJ_05524.
* 4-Aminobutyraldehyde => 4-Aminobutanoate. 4-Aminobutyraldehyde + NADP+ + H2O <=> 4-Aminobutanoate + NADPH + H+ (R01986, EC 1.2.1.3). Catalysed by aldehyde dehydrogenase (NAD+): BMULJ_02384, BMULJ_05513, BMULJ_01737, betB, BMULJ_05456.
* 4-Aminobutyraldehyde => 4-Aminobutanoate. 4-Aminobutyraldehyde + NAD+ + H2O <=> 4-Aminobutanoate + NADH + H+ (R02549, EC 1.2.1.3). Catalysed by aldehyde dehydrogenase (NAD+): BMULJ_02384, BMULJ_05513, BMULJ_01737, betB, BMULJ_05456.
* Putrescine => N-Acetylputrescine. Acetyl-CoA + Putrescine <=> CoA + N-Acetylputrescine (R01154, EC 2.3.1.57). Catalysed by diamine N-acetyltransferase: speG (BMULJ_00080).
* Putrescine => 4-Aminobutyraldehyde. Putrescine + Pyruvate <=> 4-Aminobutyraldehyde + L-Alanine (R08714, EC 2.6.1.113). Catalysed by putrescine---pyruvate transaminase: bioA (BMULJ_00243), bioA (BMULJ_04698), bioA (BMULJ_02148).
* Creatinine => N-Methylhydantoin. Creatinine + H2O <=> N-Methylhydantoin + Ammonia (R02922, EC 3.5.4.21). Catalysed by cytosine/creatinine deaminase: codA (BMULJ_04225).
* L-Glutamate 5-semialdehyde => L-Glutamate. L-Glutamate 5-semialdehyde + NAD+ + H2O <=> L-Glutamate + NADH + H+ (R00245, EC 1.2.1.88). Catalysed by RHH-type transcriptional regulator, proline utilization regulon repressor / proline dehydrogenase / delta 1-pyrroline-5-carboxylate dehydrogenase: putA.
* (S)-1-Pyrroline-5-carboxylate => L-Glutamate. (S)-1-Pyrroline-5-carboxylate + NAD+ + 2 H2O <=> L-Glutamate + NADH + H+ (R00707, EC 1.2.1.88). Catalysed by RHH-type transcriptional regulator, proline utilization regulon repressor / proline dehydrogenase / delta 1-pyrroline-5-carboxylate dehydrogenase: putA.
* L-1-Pyrroline-3-hydroxy-5-carboxylate => Hydroxyproline. Hydroxyproline + NAD+ <=> L-1-Pyrroline-3-hydroxy-5-carboxylate + NADH + H+ (R03291, EC 1.5.1.2). Catalysed by pyrroline-5-carboxylate reductase: proC.
* L-1-Pyrroline-3-hydroxy-5-carboxylate => Hydroxyproline. Hydroxyproline + NADP+ <=> L-1-Pyrroline-3-hydroxy-5-carboxylate + NADPH + H+ (R03293, EC 1.5.1.2). Catalysed by pyrroline-5-carboxylate reductase: proC.
* L-4-Hydroxyglutamate semialdehyde => L-erythro-4-Hydroxyglutamate. L-erythro-4-Hydroxyglutamate + NADH + H+ <=> L-4-Hydroxyglutamate semialdehyde + NAD+ + H2O (R05051, EC 1.2.1.88). Catalysed by RHH-type transcriptional regulator, proline utilization regulon repressor / proline dehydrogenase / delta 1-pyrroline-5-carboxylate dehydrogenase: putA.
* L-erythro-4-Hydroxyglutamate => (4R)-4-Hydroxy-2-oxoglutarate. D-Aspartate + (4R)-4-Hydroxy-2-oxoglutarate <=> Oxaloacetate + L-erythro-4-Hydroxyglutamate (R05053, EC 2.6.1.21). Catalysed by D-alanine transaminase: dat (BMULJ_02843).
* L-1-Pyrroline-3-hydroxy-5-carboxylate => L-erythro-4-Hydroxyglutamate. L-1-Pyrroline-3-hydroxy-5-carboxylate + NAD+ + 2 H2O <=> L-erythro-4-Hydroxyglutamate + NADH + H+ (R04444, EC 1.2.1.88). Catalysed by RHH-type transcriptional regulator, proline utilization regulon repressor / proline dehydrogenase / delta 1-pyrroline-5-carboxylate dehydrogenase: putA.
* L-1-Pyrroline-3-hydroxy-5-carboxylate => L-erythro-4-Hydroxyglutamate. L-1-Pyrroline-3-hydroxy-5-carboxylate + NADP+ + 2 H2O <=> L-erythro-4-Hydroxyglutamate + NADPH + H+ (R04445, EC 1.2.1.88). Catalysed by RHH-type transcriptional regulator, proline utilization regulon repressor / proline dehydrogenase / delta 1-pyrroline-5-carboxylate dehydrogenase: putA.
* L-Proline <=> D-Proline (R01255, EC 5.1.1.4). Catalysed by proline racemase: prdF (BMULJ_04246).
* 1-Pyrroline-2-carboxylate => L-Proline. L-Proline + NAD+ <=> 1-Pyrroline-2-carboxylate + NADH + H+ (R01246, EC 1.5.1.1). Catalysed by 1-piperideine-2-carboxylate/1-pyrroline-2-carboxylate reductase [NAD(P)H]: ocd (BMULJ_04243).
* 1-Pyrroline-2-carboxylate => L-Proline. L-Proline + NADP+ <=> 1-Pyrroline-2-carboxylate + NADPH + H+ (R01249, EC 1.5.1.1). Catalysed by 1-piperideine-2-carboxylate/1-pyrroline-2-carboxylate reductase [NAD(P)H]: ocd.
* Peptide => L-Proline. Peptide + H2O <=> L-Proline + Peptide (R00135, EC 3.4.11.5). Catalysed by proline iminopeptidase: pip (BMULJ_05556), pip (BMULJ_04036).

## Modules complete in this genome
* Proline biosynthesis, glutamate => proline (M00015)
* Arginine succinyltransferase pathway, arginine => glutamate (M00879)
* Proline degradation, proline => glutamate (M00970)
